One subsystem of KBase model GCF_000179575.2, a genome-scale metabolic model of Methanothermococcus okinawensis IH1: 10 reactions.
The model file names no subsystems; reactions are grouped by the subsystem or pathway that their identifiers have in BiGG, VMH, KEGG or MetaCyc, so a group may be only a fragment of its pathway.

1. LPS heptose kinase I (LPS core synthesis)
   ATP + heptosyl-heptosyl-kdo2-lipidA -> ADP + 4 H+ + phospho-heptosyl-heptosyl-kdo2-lipidA  (cytosol)

2. heptosyltransferase III (LPS core synthesis)
   ADP-L-glycero-D-manno-heptose + phospho-heptosyl-heptosyl-kdo2-lipidA -> ADP + heptosyl-phospho-heptosyl-heptosyl-kdo2-lipidA  (cytosol)

3. LPS heptose kinase II (LPS core synthesis)
   ATP + heptosyl-phospho-heptosyl-heptosyl-kdo2-lipidA -> ADP + H+ + phospho-heptosyl-phospho-heptosyl-heptosyl-kdo2-lipidA  (cytosol)

4. 3-deoxy-D-manno-octulosonic acid transferase III (LPS core biosynthesis)
   CMP-KDO + phospho-heptosyl-phospho-heptosyl-heptosyl-kdo2-lipidA -> CMP + H+ + kdo-phospho-heptosyl-phospho-heptosyl-heptosyl-kdo2-lipidA  (cytosol)

5. rhamnosyltransferase I (LPS core biosynthesis)
   4 H+ + dTDP-rhamnose + kdo-phospho-heptosyl-phospho-heptosyl-heptosyl-kdo2-lipidA -> dTDP + inner core oligosaccharide lipid A  (cytosol)

6. glucosyltransferase I (LPS core synthesis)
   UDP-glucose + inner core oligosaccharide lipid A -> UDP + 4 H+ + glucosyl-inner core oligosaccharide lipid A  (cytosol)

7. galactosyltransferase I (LPS core synthesis)
   UDP-glucose + glucosyl-inner core oligosaccharide lipid A -> UDP + galactosyl-glucosyl-inner core oligosaccharide lipid A  (cytosol)

8. glucosyltransferase II (LPS core synthesis)
   UDP-glucose + galactosyl-glucosyl-inner core oligosaccharide lipid A -> UDP + glucosyl-galactosyl-glucosyl-inner core oligosaccharide lipid A  (cytosol)

9. glucosyltransferase III (LPS core synthesis)
   UDP-glucose + glucosyl-galactosyl-glucosyl-inner core oligosaccharide lipid A -> UDP + glucosyl-glucosyl-galactosyl-glucosyl-inner core oligosaccharide lipid A  (cytosol)

10. heptosyltransferase IV (LPS core synthesis)
   ADP-L-glycero-D-manno-heptose + glucosyl-glucosyl-galactosyl-glucosyl-inner core oligosaccharide lipid A -> ADP + core oligosaccharide lipid A  (cytosol)

Subsystem: Lipopolysaccharide Biosynthesis / Recycling